Pyridoxine 5'-phosphate biosynthesis in Roseovarius bejariae

Class: Cofactor biosynthesis. Proteins placed by automatic annotation (unreviewed entries).

Sub-pathway: pyridoxine 5'-phosphate from D-erythrose 4-phosphate
Step 4 of 5: 4-hydroxythreonine-4-phosphate dehydrogenase (EC 1.1.1.262). Genes: pdxA (FDP25_15785, A0A844D4Y1)
  4-(phosphooxy)-L-threonine + NAD(+) = 3-amino-2-oxopropyl phosphate + CO2 + NADH [RHEA:32275]
Step 5 of 5: pyridoxine 5'-phosphate synthase (EC 2.6.99.2). Genes: pdxJ (FDP25_12780, A0A844D0F1)
  3-amino-2-oxopropyl phosphate + 1-deoxy-D-xylulose 5-phosphate = pyridoxine 5'-phosphate + phosphate + 2 H2O + H(+) [RHEA:15265]
